DNA damage response > mismatch repair (MMR) > MLH1-PMS1 heterodimer
Aquilegia oxysepala, MapMan bin assignment (PLAZA 5.0)

Identifier: 14.7.2
Parent bin: DNA damage response > mismatch repair (MMR)
Child terms with annotated genes: DNA damage response > mismatch repair (MMR) > MLH1-PMS1 heterodimer > component MLH1 (1); DNA damage response > mismatch repair (MMR) > MLH1-PMS1 heterodimer > component PMS1 (1)

DNA damage response > mismatch repair (MMR) > MLH1-PMS1 heterodimer > component MLH1 (1):
Aqoxy6G00108

DNA damage response > mismatch repair (MMR) > MLH1-PMS1 heterodimer > component PMS1 (1):
Aqoxy5G01396
